A KEGG organism pathway
Organism: Mesorhizobium amorphae (Prokaryotes > Bacteria > Alphaproteobacteria > Mesorhizobium)
Genes are placed on KEGG's reference pathway by orthology. The organism may not use every step.

## Reaction sequence 1 (genes listed for only part of it)
(1) L-Glutamate => 4-Aminobutanoate. Reaction R00261. No gene is listed for this step.
(2) 4-Aminobutanoate <=> Succinate semialdehyde. 4-Aminobutanoate + 2-Oxoglutarate <=> Succinate semialdehyde + L-Glutamate (R01648, EC 2.6.1.19). Catalysed by 4-aminobutyrate aminotransferase: A6B35_07475. Alternatively: 4-Aminobutanoate + Pyruvate <=> Succinate semialdehyde + L-Alanine (R10178, EC 2.6.1.96). Catalysed by 4-aminobutyrate---pyruvate transaminase: A6B35_00165.
(3) Succinate semialdehyde => Succinate. Succinate semialdehyde + NAD+ + H2O <=> Succinate + NADH + H+ (R00713, EC 1.2.1.16). Catalysed by succinate-semialdehyde dehydrogenase / glutarate-semialdehyde dehydrogenase: gabD (A6B35_24915), gabD (A6B35_21530), gabD (A6B35_31115), A6B35_31615. Alternatively: Succinate semialdehyde + NADP+ + H2O <=> Succinate + NADPH + H+ (R00714, EC 1.2.1.16, 1.2.1.79). Catalysed by succinate-semialdehyde dehydrogenase / glutarate-semialdehyde dehydrogenase: gabD, A6B35_31615.

## Reaction sequence 2 (genes listed for only part of it)
(1) Acetyl-CoA <=> Acetoacetyl-CoA. 2 Acetyl-CoA <=> CoA + Acetoacetyl-CoA (R00238, EC 2.3.1.9). Catalysed by acetyl-CoA C-acetyltransferase: A6B35_01725, A6B35_07880, A6B35_12360.
(2) Acetoacetyl-CoA + Acetyl-CoA => (S)-3-Hydroxy-3-methylglutaryl-CoA. Reaction R01978. No gene is listed for this step.
(3) (S)-3-Hydroxy-3-methylglutaryl-CoA => Acetoacetate + Acetyl-CoA. Reaction R01360. No gene is listed for this step.
(4) Acetoacetate <=> (R)-3-Hydroxybutanoate. (R)-3-Hydroxybutanoate + NAD+ <=> Acetoacetate + NADH + H+ (R01361, EC 1.1.1.30). Catalysed by 3-hydroxybutyrate dehydrogenase: A6B35_01065, A6B35_09630, A6B35_32690.
(5) From the product of step 3: Acetoacetate => Acetone. Acetoacetate <=> Acetone + CO2 (R01366, EC 4.1.1.4). Catalysed by acetoacetate decarboxylase: A6B35_01070.

## Further reactions
- Acetoacetate => Acetoacetyl-CoA. ATP + Acetoacetate + CoA <=> AMP + Diphosphate + Acetoacetyl-CoA (R01357, EC 6.2.1.16). Catalysed by acetoacetyl-CoA synthetase: A6B35_09175, A6B35_25685.
- Propan-2-ol <=> Acetone. Propan-2-ol + NAD+ <=> Acetone + NADH + H+ (R10703, EC 1.1.1.-). Catalysed by NAD+-dependent secondary alcohol dehydrogenase Adh1: A6B35_24775.
- Succinate <=> Fumarate. Quinone + Succinate <=> Hydroquinone + Fumarate (R02164, EC 1.3.5.1). Catalysed by succinate dehydrogenase flavoprotein subunit: A6B35_03150; succinate dehydrogenase iron-sulfur subunit: A6B35_03140; succinate dehydrogenase cytochrome b subunit: A6B35_03160; succinate dehydrogenase membrane anchor subunit: A6B35_03155.
- (R)-Malate <=> Pyruvate. (R)-Malate + NAD+ <=> Pyruvate + CO2 + NADH + H+ (R00215, EC 1.1.1.83). Catalysed by tartrate dehydrogenase/decarboxylase / D-malate dehydrogenase: A6B35_24910.
- Pyruvate => (S)-2-Acetolactate. (S)-2-Acetolactate + CO2 <=> 2 Pyruvate (R00226, EC 2.2.1.6). Catalysed by acetolactate synthase I/II/III large subunit: A6B35_00780, A6B35_06275, A6B35_23190, A6B35_24170, A6B35_22535; acetolactate synthase I/III small subunit: A6B35_22530.
- (R)-Acetoin <=> (R,R)-Butane-2,3-diol. (R,R)-Butane-2,3-diol + NAD+ <=> (R)-Acetoin + NADH + H+ (R02946, EC 1.1.1.4). Catalysed by meso-butanediol dehydrogenase / (S,S)-butanediol dehydrogenase / diacetyl reductase: A6B35_11170, A6B35_25620.
- Diacetyl => (R)-Acetoin. (R)-Acetoin + NAD+ <=> Diacetyl + NADH + H+ (R02855, EC 1.1.1.303). Catalysed by meso-butanediol dehydrogenase / (S,S)-butanediol dehydrogenase / diacetyl reductase: A6B35_11170, A6B35_25620.
- Diacetyl => (S)-Acetoin. Diacetyl + NADH + H+ <=> (S)-Acetoin + NAD+ (R09078, EC 1.1.1.304). Catalysed by meso-butanediol dehydrogenase / (S,S)-butanediol dehydrogenase / diacetyl reductase: A6B35_11170, A6B35_25620; meso-butanediol dehydrogenase / (S,S)-butanediol dehydrogenase / diacetyl reductase: A6B35_17540, A6B35_32790, A6B35_31515.
- (S)-Acetoin <=> (S,S)-Butane-2,3-diol. (S,S)-Butane-2,3-diol + NAD+ <=> (S)-Acetoin + NADH + H+ (R03707, EC 1.1.1.76). Catalysed by meso-butanediol dehydrogenase / (S,S)-butanediol dehydrogenase / diacetyl reductase: A6B35_11170, A6B35_25620; meso-butanediol dehydrogenase / (S,S)-butanediol dehydrogenase / diacetyl reductase: A6B35_17540, A6B35_32790, A6B35_31515.
- Crotonoyl-CoA <=> (S)-3-Hydroxybutanoyl-CoA. (S)-3-Hydroxybutanoyl-CoA <=> Crotonoyl-CoA + H2O (R03026, EC 4.2.1.150, 4.2.1.17). Catalysed by enoyl-CoA hydratase: A6B35_07710; short-chain-enoyl-CoA hydratase: A6B35_15650, A6B35_28065; 3-hydroxyacyl-CoA dehydrogenase / enoyl-CoA hydratase / 3-hydroxybutyryl-CoA epimerase: A6B35_07885.
- (S)-3-Hydroxybutanoyl-CoA <=> Acetoacetyl-CoA. (S)-3-Hydroxybutanoyl-CoA + NAD+ <=> Acetoacetyl-CoA + NADH + H+ (R01975, EC 1.1.1.35). Catalysed by 3-hydroxyacyl-CoA dehydrogenase / enoyl-CoA hydratase / 3-hydroxybutyryl-CoA epimerase: A6B35_07885; 3-hydroxyacyl-CoA dehydrogenase: A6B35_02910, A6B35_32755.
- (S)-3-Hydroxybutanoyl-CoA <=> Acetoacetyl-CoA. (S)-3-Hydroxybutanoyl-CoA + NADP+ <=> Acetoacetyl-CoA + NADPH + H+ (R01976, EC 1.1.1.157). Catalysed by 3-hydroxybutyryl-CoA dehydrogenase: A6B35_00480.
- (S)-3-Hydroxybutanoyl-CoA <=> (R)-3-Hydroxybutanoyl-CoA (R03276, EC 5.1.2.3). Catalysed by 3-hydroxyacyl-CoA dehydrogenase / enoyl-CoA hydratase / 3-hydroxybutyryl-CoA epimerase: A6B35_07885.
- (R)-3-Hydroxybutanoyl-CoA <=> Acetoacetyl-CoA. (R)-3-Hydroxybutanoyl-CoA + NADP+ <=> Acetoacetyl-CoA + NADPH + H+ (R01977, EC 1.1.1.36). Catalysed by acetoacetyl-CoA reductase: A6B35_01730.
- (R)-3-Hydroxybutanoyl-CoA <=> Poly-beta-hydroxybutyrate. n (R)-3-Hydroxybutanoyl-CoA <=> Poly-beta-hydroxybutyrate + n CoA (R04254, EC 2.3.1.304). Catalysed by poly[(R)-3-hydroxyalkanoate] polymerase subunit PhaC: A6B35_20920.
- Poly-beta-hydroxybutyrate <=> (R)-3-((R)-3-Hydroxybutanoyloxy)butanoate. Poly-beta-hydroxybutyrate + H2O <=> Poly[(R)-3-hydroxybutanoate]x + (R)-3-((R)-3-Hydroxybutanoyloxy)butanoate (R05118, EC 3.1.1.75). Catalysed by poly(3-hydroxybutyrate) depolymerase: A6B35_03920.
- Maleic acid <=> Fumarate (R01087, EC 5.2.1.1). Catalysed by maleate isomerase: A6B35_03985, A6B35_24270.
- 2-Hydroxyglutarate <=> 2-Hydroxyglutaryl-CoA. Acetyl-CoA + 2-Hydroxyglutarate <=> Acetate + 2-Hydroxyglutaryl-CoA (R04000, EC 2.8.3.12). Catalysed by glutaconate CoA-transferase, subunit A: A6B35_23635; glutaconate CoA-transferase, subunit B: A6B35_23640.
- meso-2,3-Butanediol <=> (R)-Acetoin. meso-2,3-Butanediol + NAD+ <=> (R)-Acetoin + NADH + H+ (R10505, EC 1.1.1.-). Catalysed by meso-butanediol dehydrogenase / (S,S)-butanediol dehydrogenase / diacetyl reductase: A6B35_11170, A6B35_25620; meso-butanediol dehydrogenase / (S,S)-butanediol dehydrogenase / diacetyl reductase: A6B35_17540, A6B35_32790, A6B35_31515.
- Propane => Propan-2-ol. Propane + NADH + H+ + Oxygen <=> Propan-2-ol + NAD+ + H2O (R10702, EC 1.14.13.227). Catalysed by propane 2-monooxygenase large subunit: A6B35_24810; propane 2-monooxygenase small subunit: A6B35_24800; propane monooxygenase reductase component: A6B35_24805; propane monooxygenase coupling protein: A6B35_24795.

The pathway described above: Butanoate metabolism - Mesorhizobium amorphae
KEGG pathway mamo00650
Class: Metabolism > Carbohydrate metabolism
